Path2Models BMID000000140447: Glycerophospholipid metabolism
Organism: Photorhabdus asymbiotica subsp. asymbiotica (strain ATCC 43949 / 3105-77)
26 reactions and 43 genes.
The model assigns no subsystems; reactions are grouped by the KEGG pathway of their KEGG reaction, so a group may be only a fragment of its pathway. Arrows are two-way because the pipeline did not curate directions.

1. CDP-diacylglycerol:L-serine 3-phosphatidyltransferase, EC 2.7.8.8
   H(+) + CMP + 3-sn-phosphatidyl-L-serine ⇌ a CDP-diacylglycerol + L-serine  (intracellular)
   Genes: PAU_03189 or PAU_04014 or MetaCyc_GJQ0_3294_MONOMER or MetaCyc_GJQ0_4141_MONOMER

2. CTP:phosphatidate cytidyltransferase, EC 2.7.7.41
   H(+) + diphosphate(3-) + a CDP-diacylglycerol ⇌ H(+) + a 1,2-diacylglycerol-3-phosphate + CTP(3-)  (intracellular)
   Genes: PAU_00650 or PAU_04265 or MetaCyc_GJQ0_4421_MONOMER or MetaCyc_GJQ0_674_MONOMER

3. acyl-CoA:1-acyl-sn-glycerol-3-phosphate 2-O-acyltransferase, EC 2.3.1.51
   a 1,2-diacylglycerol-3-phosphate + CoA ⇌ 1-acyl-sn-glycerol 3-phosphate + acyl-CoA  (intracellular)
   Genes: PAU_03525 or MetaCyc_GJQ0_3643_MONOMER

4. acyl-CoA:sn-glycerol-3-phosphate 1-O-acyltransferase, EC 2.3.1.15
   CoA + 1-acyl-sn-glycerol 3-phosphate ⇌ acyl-CoA + sn-glycerol 3-phosphate(2-)  (intracellular)
   Genes: PAU_01701 or PAU_03555 or PAU_03929 or MetaCyc_GJQ0_1768_MONOMER or MetaCyc_GJQ0_3674_MONOMER or MetaCyc_GJQ0_4055_MONOMER

5. sn-Glycero-3-phosphoethanolamine glycerophosphohydrolase, EC 3.1.4.2, 3.1.4.46
   H2O + sn-glycero-3-phosphoethanolamine zwitterion ⇌ H(+) + ethanolamine + sn-glycerol 3-phosphate(2-)  (intracellular)
   Genes: PAU_03742

6. ethanolamine ammonia-lyase (acetaldehyde-forming), EC 4.3.1.7
   NH4(+) + acetaldehyde ⇌ ethanolamine  (intracellular)
   Genes: PAU_01631 or PAU_01632 or PAU_01633 or MetaCyc_GJQ0_1696_MONOMER or MetaCyc_GJQ0_1697_MONOMER

7. L-1-phosphatidylethanolamine:L-serine phosphatidyltransferase, EC 2.7.8.29
   ethanolamine + 3-sn-phosphatidyl-L-serine ⇌ sn-glycero-3-phosphoethanolamine zwitterion + L-serine  (intracellular)
   Genes: PAU_04090

8. 1-Acyl-sn-glycero-3-phosphoethanolamine aldehydohydrolase, EC 3.1.1.5
   H2O + 1-acyl-sn-glycero-3-phosphoethanolamine ⇌ H(+) + sn-glycero-3-phosphoethanolamine zwitterion + fatty acid anion  (intracellular)
   Genes: PAU_04110

9. L-2-Lysophosphatidylethanolamine aldehydohydrolase, EC 3.1.1.5
   H2O + 2-acyl-sn-glycero-3-phosphoethanolamine ⇌ sn-glycero-3-phosphoethanolamine zwitterion + fatty acid anion  (intracellular)
   Genes: PAU_04110

10. R02744, EC 3.1.1.5
   H2O + 2-acylglycerophosphocholine ⇌ H(+) + L-alpha-glycerophosphocholine + fatty acid anion  (intracellular)
   Genes: PAU_04110 or MetaCyc_GJQ0_4245_MONOMER

11. 1-Acyl-sn-glycero-3-phosphocholine acylhydrolase, EC 3.1.1.4, 3.1.1.5
   H2O + 1-acylglycerophosphocholine ⇌ L-alpha-glycerophosphocholine + fatty acid anion  (intracellular)
   Genes: PAU_04110

12. Phosphatidylcholine 2-acylhydrolase, EC 3.1.1.4
   H(+) + fatty acid anion + 1-acylglycerophosphocholine ⇌ H(+) + a 1,2-diacyl-sn-glycero-3-phosphocholine + H2O  (intracellular)
   Genes: MetaCyc_GJQ0_1326_MONOMER

13. sn-Glycero-3-phosphocholine glycerophosphohydrolase, EC 3.1.4.2, 3.1.4.46
   H2O + L-alpha-glycerophosphocholine ⇌ H(+) + sn-glycerol 3-phosphate(2-) + choline  (intracellular)
   Genes: PAU_03742

14. sn-Glycerol-3-phosphate:NAD+ 2-oxidoreductase, EC 1.1.1.261, 1.1.1.8, 1.1.1.94
   H(+) + NADH(2-) + glycerone phosphate ⇌ sn-glycerol 3-phosphate(2-) + NAD(+)  (intracellular)
   Genes: PAU_04346 or MetaCyc_GJQ0_140_MONOMER

15. sn-Glycerol-3-phosphate:NADP+ 2-oxidoreductase, EC 1.1.1.261, 1.1.1.94
   H(+) + NADPH + glycerone phosphate ⇌ NADP(+) + sn-glycerol 3-phosphate(2-)  (intracellular)
   Genes: PAU_04346 or MetaCyc_GJQ0_140_MONOMER or MetaCyc_GJQ0_4502_MONOMER

16. sn-Glycerol-3-phosphate:(acceptor) 2-oxidoreductase, EC 1.1.5.3, 1.1.99.5
   H(+) + sn-glycerol 3-phosphate(2-) + FAD ⇌ H(+) + FADH2 + glycerone phosphate  (intracellular)
   Genes: PAU_00133

17. Phosphatidylglycerophosphate phosphohydrolase, EC 3.1.3.27
   H2O + 3-(3-sn-phosphatidyl)-sn-glycerol 1-phosphate ⇌ sn-glycerol 3-phosphate(2-) + phosphate  (intracellular)
   Genes: PAU_03480 or MetaCyc_GJQ0_3598_MONOMER or MetaCyc_GJQ0_2152_MONOMER

18. CDP-diacylglycerol:sn-glycerol-3-phosphate 3-phosphatidyltransferase, EC 2.7.8.5
   H(+) + CMP + 3-(3-sn-phosphatidyl)-sn-glycerol 1-phosphate ⇌ a CDP-diacylglycerol + sn-glycerol 3-phosphate(2-)  (intracellular)
   Genes: PAU_02568 or MetaCyc_GJQ0_4423_MONOMER or MetaCyc_GJQ0_2643_MONOMER

19. CDP-diacylglycerol:phosphatidylglycerol 3-phosphatidyltransferase, EC 2.7.8.-, 2.7.8.5
   H(+) + CMP + a cardiolipin ⇌ a CDP-diacylglycerol + sn-glycerol 3-phosphate(2-)  (intracellular)
   Genes: PAU_02039 or MetaCyc_GJQ0_2112_MONOMER

20. R07390, EC 2.7.8.-
   alditol + a cardiolipin ⇌ 2 sn-glycerol 3-phosphate(2-)  (intracellular)
   Genes: PAU_02039 or MetaCyc_GJQ0_2112_MONOMER

21. Phsophatidyl-L-serine carboxy-lyase, EC 4.1.1.65
   H(+) + 3-sn-phosphatidyl-L-serine ⇌ CO(2) + sn-glycero-3-phosphoethanolamine zwitterion  (intracellular)
   Genes: PAU_04090 or MetaCyc_GJQ0_4225_MONOMER

22. 2-Acyl-sn-glycero-3-phosphoethanolamine O-acyltransferase, EC 2.3.1.40
   2-acyl-sn-glycero-3-phosphoethanolamine + acyl-[acyl-carrier protein] ⇌ sn-glycero-3-phosphoethanolamine zwitterion + holo-[acyl-carrier protein]  (intracellular)
   Genes: PAU_03215

23. ATP:1,2-diacylglycerol 3-phosphotransferase, EC 2.7.1.107
   H(+) + a 1,2-diacylglycerol-3-phosphate + ADP ⇌ ATP + 1,2-diacyl-sn-glycerol  (intracellular)
   Genes: PAU_03928 or MetaCyc_GJQ0_4054_MONOMER

24. 1,2-diacyl-sn-glycerol 3-phosphate phosphohydrolase, EC 3.1.3.4, 3.1.3.81
   1,2-diacyl-sn-glycerol + phosphate ⇌ a 1,2-diacylglycerol-3-phosphate + H2O  (intracellular)
   Genes: PAU_03928

25. CTP:1,2-diacyl-sn-glycerol 3-phosphotransferase, EC 2.7.1.174
   H(+) + a 1,2-diacylglycerol-3-phosphate + CDP ⇌ 1,2-diacyl-sn-glycerol + CTP(3-)  (intracellular)
   Genes: PAU_03928

26. Geranylgeranyl diphosphate:sn-glyceryl phosphate geranylgeranyltransferase, EC 2.5.1.41
   diphosphate(3-) + sn-3-O-(geranylgeranyl)glycerol 1-phosphate(2-) ⇌ sn-glycerol 1-phosphate(2-) + Geranylgeranyl diphosphate  (intracellular)
   Genes: MetaCyc_GJQ0_4136_MONOMER